Organism: Thauera phenylacetica B4P. Proteins placed by automatic annotation (unreviewed entries).

Sub-pathway: glycine from L-serine
Step 1 of 1: glycine hydroxymethyltransferase (EC 2.1.2.1). Genes: glyA (C667_19500, N6YUX0), glyA (C667_17581, N6YVW6)
  (6R)-5,10-methylene-5,6,7,8-tetrahydrofolate + glycine + H2O = (6S)-5,6,7,8-tetrahydrofolate + L-serine [RHEA:15481]

Pathway: glycine biosynthesis (amino-acid biosynthesis) in Thauera phenylacetica B4P.
